COL5A1
Organism: Bos taurus

Receptors in cell-cell communication lists:
DDR1: listed by ConnectomeDB2025; inferred from the human pair; PMID 9659900
DDR2: listed by ConnectomeDB2025; inferred from the human pair; PMID 9659900
ITGA2 (Integrin alpha-2 (Fragment)): listed by ConnectomeDB2025; inferred from the human pair; PMID 14970208
ITGB1 (Integrin beta-1): listed by ConnectomeDB2025; inferred from the human pair; PMID 14970208
SDC3: listed by ConnectomeDB2025; inferred from the human pair; PMID 11751872